One subsystem of Path2Models BMID000000141857, a genome-scale metabolic model of Exiguobacterium sp. (strain ATCC BAA-1283 / AT1b): 2 reactions and 1 gene.
The model assigns no subsystems; reactions are grouped by the KEGG pathway of their KEGG reaction, so a group may be only a fragment of its pathway. Arrows are two-way because the pipeline did not curate directions.

- 15(S)-HPETE(1-) + 2 glutathione <=> glutathione disulfide(2-) + H2O + 15(S)-HETE(1-) in the intracellular. Glutathione: 15-HPETE oxidoreductase (EC 1.11.1.9), encoded by EAT1b_2564.
- 2 glutathione + 5(S)-HPTE <=> glutathione disulfide(2-) + H2O + 5-hydroxy-6E,8Z,11Z,14Z-icosatetraenoate in the intracellular. Glutathione: 5-HPETE oxidoreductase (EC 1.11.1.9), encoded by EAT1b_2564.

Subsystem: Arachidonic acid metabolism